Organism: Bacillus thermotolerans. Proteins placed by automatic annotation (unreviewed entries).

Member: tRNA (guanine(46)-N(7))-methyltransferase (EC 2.1.1.33). Genes: trmB (QY95_00602, A0A0F5HXI3)
  guanosine(46) in tRNA + S-adenosyl-L-methionine = N(7)-methylguanosine(46) in tRNA + S-adenosyl-L-homocysteine [RHEA:42708]

Pathway: N(7)-methylguanine-tRNA biosynthesis (trna modification) in Bacillus thermotolerans.
